EMBL GEMs Acinetobacter celticus ANC 4603: genome-scale metabolic model of Acinetobacter celticus ANC 4603
Built automatically with CarveMe from the RefSeq genome (Machado et al. 2018, PMID 30192979).

The model has 1715 reactions, 1239 metabolites and 725 genes. Metabolites by compartment: cytosol 784, periplasm 273, extracellular space 182.
The model file names no subsystems; reactions are grouped by the subsystem or pathway that their identifiers have in BiGG, VMH, KEGG or MetaCyc, so a group may be only a fragment of its pathway.

Subsystems (reactions, genes):
- Exchange and demand reactions: 179, 0
- Transport, Inner Membrane: 172, 69
- Glycerophospholipid metabolism: 159, 15
- Transport, Outer Membrane Porin: 149, 8
- Cofactor and Prosthetic Group Biosynthesis: 134, 111
- Cell Envelope Biosynthesis: 121, 40
- Nucleotide Salvage Pathway: 78, 48
- Alternate Carbon Metabolism: 56, 53
- Transport: 51, 35
- Membrane Lipid Metabolism: 45, 31
- Inorganic Ion Transport and Metabolism: 36, 25
- Transport, extracellular: 30, 24
- Oxidative Phosphorylation: 27, 50
- Transport, Outer Membrane: 25, 10
- Murein Recycling: 24, 17
- Purine and Pyrimidine Biosynthesis: 23, 21
- Arginine and proline metabolism: 21, 17
- Lipopolysaccharide Biosynthesis / Recycling: 20, 15
- Tyrosine, Tryptophan, and Phenylalanine Metabolism: 19, 23
- Valine, leucine, and isoleucine metabolism: 18, 16
- Lysine metabolism: 16, 6
- Methionine Metabolism: 15, 14
- Glycolysis / Gluconeogenesis: 15, 17
- Reactions with no subsystem: 14, 11
- Histidine metabolism: 14, 14
- Cysteine Metabolism: 12, 17
- Threonine and Lysine Metabolism: 12, 14
- Citric Acid Cycle: 11, 15
- Murein Biosynthesis: 11, 8
- PHAs Metabolism: 10, 1
- Folate Metabolism: 10, 9
- Pyruvate metabolism: 9, 11
- Alanine and Aspartate Metabolism: 9, 11
- Glycine and Serine Metabolism: 8, 10
- Anaplerotic Reactions: 8, 9
- Aromatic Compounds Degradation, B Ketoadipate pathway: 7, 10
- 4 hydroxyphenylacetate catabolism: 6, 1
- Pentose phosphate pathway: 6, 5
- Glutamate metabolism: 6, 7
- Nitrogen metabolism: 6, 3
- Vitamins and Cofactor Biosynthesis: 5, 3
- Sulfur metabolism: 5, 4
- Methylglyoxal Metabolism: 5, 6
- Lipids: 4, 2
- Amino acids and related molecules: 4, 2
- NAD Metabolism: 4, 2
- Aromatic Acid Breakdown: 3, 4
- Fatty Acid Degradation: 3, 5
- Lysine biosynthesis: 3, 2
- Carbohydrates and related molecules: 3, 2
- Aromatic Compound degradation: 3, 1
- Nucleotides: 3, 3
- Fatty Acid Metabolism: 3, 3
- Folate biosynthesis: 3, 2
- Fatty acid activation: 3, 1
- Glyoxylate and dicarboxylate metabolism: 3, 4
- Glyoxylate Metabolism: 3, 2
- Glycine, serine, alanine, and threonine metabolism: 3, 2
- Nucleotides and nucleic acids: 2, 0
- TCA cycle: 2, 2
- Glycerolipid metabolism: 2, 3
- Glycine, serine and threonine metabolism: 2, 2
- Other Amino Acid Metabolism: 2, 3
- Riboflavin metabolism: 2, 3
- Central Metabolism: 2, 3
- Galactose metabolism: 2, 0
- Glutathione metabolism: 2, 2
- Channel-type facilitator: 2, 5
- Biomass and maintenance functions: 2, 3
- Amino Acid Metabolism: 2, 3
- Gluconeogenesis: 2, 2
- Respiration: 2, 2
- Pentose and glucuronate interconversions: 2, 1
- Benzoate degradation: 1, 2
- Urea cycle and metabolism of amino groups: 1, 1
- Aminosugars metabolism: 1, 0
- IMP Biosynthesis: 1, 2
- Redox Metabolism: 1, 2
- Alternate Carbon and Nitrogen source, Amines and Polyamines Metabolism: 1, 1
- Pyrimidine metabolism: 1, 1
- Purine metabolism: 1, 0
- Phenylacetyl-CoA pathway: 1, 4
- Tetrahydrobiopterin: 1, 1
- Valine, leucine and isoleucine degradation: 1, 0
- Energy Metabolism: 1, 0
- Photosynthesis: 1, 0
- Glycolysis: 1, 0
- Calvin cycle/Pentose phosphate pathway: 1, 1
- Butanoate metabolism: 1, 1
- Tyrosine metabolism: 1, 1
- Nucleotide Metabolism: 1, 1
- Polyprenyl Metabolism: 1, 1
- Propanoate metabolism: 1, 0
- Other: 1, 0
- Nitrite metabolism: 1, 1
- Phenylalanine metabolism: 1, 5
- Homogentisate Pathway: 1, 0
- Vitamin B6 metabolism: 1, 2
- Pyridoxine Metabolism: 1, 1
- Oxidoreduction of electron transfer metabolites: 1, 1
- Cofactor and Prosthetic Group Metabolism: 1, 5
- Thiamine metabolism: 1, 1
- Tryptophan metabolism: 1, 1

Biomass reaction Biomass reaction: 0.000215957 10-Formyltetrahydrofolate + 0.497466 L-Alanine + 0.000215957 S-Adenosyl-L-methionine + 0.286451 L-Arginine + 0.233442 L-Asparagine + 0.233442 L-Aspartate + 52.4155 ATP + 0.00504062 Calcium + 0.00504062 Chloride + 0.000557809 Coenzyme A + 9.68419e-05 Co2+ + 0.129292 CTP + 0.000686609 Cu2+ + 0.0886878 L-Cysteine + 0.0253397 DATP + 0.0261638 DCTP + 0.0261638 DGTP + 0.0253397 DTTP + 0.000215957 Flavin adenine dinucleotide oxidized + 0.00650293 Fe2+ + 0.00756142 Fe3+ + 0.254849 L-Glutamine + 0.254849 L-Glutamate + 0.59329 Glycine + 0.208303 GTP + 47.0666 H2O + 0.0917461 L-Histidine + 0.281354 L-Isoleucine + 0.189029 Potassium + 0.436303 L-Leucine + 0.332324 L-Lysine + 0.148832 L-Methionine + 0.00840103 Magnesium + 0.000215957 5,10-Methylenetetrahydrofolate + 0.000669178 Mn2+ + 9.68419e-05 Menaquinol 8 + 0.00177318 Nicotinamide adenine dinucleotide + 0.000432883 Nicotinamide adenine dinucleotide phosphate + 0.179414 L-Phenylalanine + 0.214074 L-Proline + 0.000215957 Pyridoxal 5'-phosphate + 0.000215957 Riboflavin + 0.208977 L-Serine + 0.004201 Sulfate + 0.000215957 5,6,7,8-Tetrahydrofolate + 0.000215957 Thiamine diphosphate + 0.245675 L-Threonine + 0.0550478 L-Tryptophan + 0.133541 L-Tyrosine + 0.0968419 Undecaprenyl-diphospho-N-acetylmuramoyl-(N-acetylglucosamine)-L-ala-D-glu-meso-2,6-diaminopimeloyl-D-ala-D-ala + 0.139553 UTP + 0.409798 L-Valine + 0.000330231 Zinc => 52.2462 ADP + 52.2462 H+ + 52.242 Phosphate + 0.749462 Diphosphate